Organism: Granulicatella adiacens FDAARGOS 1477, genome GCF_019931005.1 (Bacilli); 1 of 46 orthologous groups of one pathway present.

- Csa3, CRISPR-associated protein Csa3, CARF domain (COG3415): K8O88_RS04025 (WP_223429393.1, 84 aa)
Not found in this genome: Cas3 (COG1203), Csm5 (COG1332), Cmr4 (COG1336), Csm3 (COG1337), Cas2 (COG1343), Cas10 (COG1353), Cmr1 (COG1367), Csm2 (COG1421), Cas4 (COG1468), Csx1 (COG1517), Cas1 (COG1518), Csm4 (COG1567), Cas6 (COG1583), Cmr6 (COG1604), Cas5 (COG1688), Cmr3 (COG1769), Cas7 (COG1857), Cas3 (COG2254), Cmr5 (COG3337), Cas9 (COG3513), Cas7 (COG3649), Csm6 (COG4006), Cas4 (COG4343), Cas6a (COG5551), Cas10d (COG5930), Cas12a (COG5931), Cas3f (COG5932), Cas5f (COG5933), Cas6e (COG5934), Cas6f (COG5935), Cas7f (COG5936), Cas8a4 (COG5937), Cas8b1 (COG5938), Cas8b2 (COG5939), Cas8b3 (COG5940), Cas8c (COG5941), Cas8e (COG5942), Cas8f (COG5943), Cas8g1 (COG5944), Csb1gr7 (COG5945), Csb5gr5 (COG5946), Csc1gr5 (COG5947), Csc2gr7 (COG5948), Cse2gr11 (COG5949), Csx10gr5 (COG5950)

Pathway or system: CRISPR-Cas system.
